One subsystem of Solanum_lycopersicum_SEED_model (samseaver/Plant_Metabolomics_Chapter), a genome-scale metabolic model of Solanum lycopersicum: 9 reactions and 21 genes.
The model file names no subsystems; reactions are grouped by the subsystem or pathway that their identifiers have in BiGG, VMH, KEGG or MetaCyc, so a group may be only a fragment of its pathway.

1. sucrose alpha glucohydrolase d0, EC 3.2.1.20, 3.2.1.26, 3.2.1.48
   H2O + Sucrose => ALPHA-D-GLUCOSE + FRUCTOSE  (stroma_0)
   Genes: Solyc11g007270.1.1 or Solyc04g081440.2.1 or Solyc06g065210.2.1 or Solyc11g067050.1.1 or Solyc01g111100.2.1 or Solyc01g100810.2.1

2. ATP:D-fructose 6-phosphotransferase, EC 2.7.1.1, 2.7.1.4
   ATP + FRUCTOSE => ADP + H+ + 6-O-phosphonato-beta-D-fructofuranose  (stroma_0)
   Genes: (Solyc12g008510.1.1 or Solyc06g066440.2.1 or Solyc11g065220.1.1 or Solyc03g121070.2.1) or (Solyc02g091490.2.1 or Solyc10g017620.2.1 or Solyc11g042850.1.1 or Solyc03g006860.2.1 or Solyc06g073190.2.1)

3. sucrose alpha glucohydrolase m0, EC 3.2.1.20, 3.2.1.26, 3.2.1.48
   H2O + Sucrose => ALPHA-D-GLUCOSE + FRUCTOSE  (mitochondria_0)
   Genes: Solyc11g007270.1.1 or Solyc04g081440.2.1 or Solyc06g065210.2.1 or Solyc11g067050.1.1 or Solyc01g111100.2.1 or Solyc01g100810.2.1

4. ATP:D-fructose 6-phosphotransferase, EC 2.7.1.1, 2.7.1.4
   ATP + FRUCTOSE => ADP + H+ + 6-O-phosphonato-beta-D-fructofuranose  (mitochondria_0)
   Genes: (Solyc12g008510.1.1 or Solyc06g066440.2.1 or Solyc11g065220.1.1 or Solyc03g121070.2.1) or (Solyc02g091490.2.1 or Solyc10g017620.2.1 or Solyc11g042850.1.1 or Solyc03g006860.2.1 or Solyc06g073190.2.1)

5. sucrose alpha glucohydrolase n0, EC 3.2.1.20, 3.2.1.26, 3.2.1.48
   H2O + Sucrose => ALPHA-D-GLUCOSE + FRUCTOSE  (nucleus_0)
   Genes: Solyc11g007270.1.1 or Solyc04g081440.2.1 or Solyc06g065210.2.1 or Solyc11g067050.1.1 or Solyc01g111100.2.1 or Solyc01g100810.2.1

6. sucrose 6F phosphate phosphohydrolase, EC 3.1.3.24
   H2O + 6-Phosphosucrose <=> Phosphate + Sucrose  (cytosol_0)
   Genes: Solyc01g006740.2.1 or Solyc10g081660.1.1

7. sucrose alpha glucohydrolase, EC 3.2.1.20, 3.2.1.26, 3.2.1.48
   H2O + Sucrose => ALPHA-D-GLUCOSE + FRUCTOSE  (cytosol_0)
   Genes: Solyc11g007270.1.1 or Solyc04g081440.2.1 or Solyc06g065210.2.1 or Solyc11g067050.1.1 or Solyc01g111100.2.1 or Solyc01g100810.2.1

8. ATP:D-fructose 6-phosphotransferase, EC 2.7.1.1, 2.7.1.4
   ATP + FRUCTOSE => ADP + H+ + 6-O-phosphonato-beta-D-fructofuranose  (cytosol_0)
   Genes: (Solyc12g008510.1.1 or Solyc06g066440.2.1 or Solyc11g065220.1.1 or Solyc03g121070.2.1) or (Solyc02g091490.2.1 or Solyc10g017620.2.1 or Solyc11g042850.1.1 or Solyc03g006860.2.1 or Solyc06g073190.2.1)

9. UDP glucose D fructose 6 phosphate 2 alpha D glucosyltransferase, EC 2.4.1.14
   UDP-glucose + 6-O-phosphonato-beta-D-fructofuranose <=> UDP + 6-Phosphosucrose  (cytosol_0)
   Genes: Solyc07g007790.2.1 or Solyc11g045110.1.1 or Solyc08g042000.2.1 or Solyc09g092130.2.1

Genes: Solyc01g006740.2.1, Solyc10g081660.1.1, Solyc07g007790.2.1, Solyc11g045110.1.1, Solyc08g042000.2.1, Solyc09g092130.2.1, Solyc11g007270.1.1, Solyc04g081440.2.1, Solyc06g065210.2.1, Solyc11g067050.1.1, Solyc01g111100.2.1, Solyc01g100810.2.1, Solyc12g008510.1.1, Solyc06g066440.2.1, Solyc11g065220.1.1, Solyc03g121070.2.1, Solyc02g091490.2.1, Solyc10g017620.2.1, Solyc11g042850.1.1, Solyc03g006860.2.1, Solyc06g073190.2.1

Subsystem: Starch and sucrose metabolism